phaeogem Chrysoparadoxa australica: L-glutamine biosynthesis III
Organism: Chrysoparadoxa australica
6 reactions and 25 genes.

reaction | equation | compartment | EC | gene rule | PMID
IDH (ambiguous) | D-threo-isocitrate + NADP+ ⇌ 2-oxoglutarate + CO2 + NADPH | cytosol | - | (C_australica_Contig_490_7_1) or (C_australica_Contig_3987_2_1) or (C_australica_Contig_8438_1_1) or (C_australica_Contig_21769_1_1) | -
L-glutamate:ferredoxin oxidoreductase (transaminating) | 2-oxoglutarate + L-glutamine + 2 a reduced ferredoxin [iron-sulfur] cluster + 2 H+ → 2 L-glutamate + 2 an oxidized ferredoxin [iron-sulfur] cluster | cytosol | - | (C_australica_Contig_323_14_1) or (C_australica_Contig_419_6_1) or (C_australica_Contig_12162_1_1) or (C_australica_Contig_2341_3_1) or (C_australica_Contig_5060_1_1) | -
Beta-ketoglutaric-isocitric carboxylase | D-threo-isocitrate + NAD+ → 2-oxoglutarate + CO2 + NADH | cytosol | - | (C_australica_Contig_111_3_1) or (C_australica_Contig_133_17_1) or (C_australica_Contig_20643_1_1) | -
ATP:pyruvate,orthophosphate phosphotransferase | pyruvate + phosphate + ATP ⇌ H+ + phosphoenolpyruvate + AMP + diphosphate | cytosol | - | (C_australica_Contig_6856_1_1) or (C_australica_Contig_5960_1_1) or (C_australica_Contig_3005_1_1 and C_australica_Contig_6856_1_1 and C_australica_Contig_389_13_2) | -
phosphoenolpyruvate carboxylase | phosphoenolpyruvate + hydrogencarbonate → phosphate + oxaloacetate | cytosol | - | (C_australica_Contig_6340_1_1) or (C_australica_Contig_870_2_1) or (C_australica_Contig_10_13_1) or (C_australica_Contig_6340_1_1 and C_australica_Contig_10_13_1) | -
Citrate oxaloacetate-lyase ((pro-3S)-CH2COO- -> acetyl-CoA) | acetyl-CoA + H2O + oxaloacetate → citrate + CoA + H+ | cytosol | - | (C_australica_Contig_1769_1_1 and C_australica_Contig_3970_1_1) or (C_australica_Contig_54_25_1) or (C_australica_Contig_3970_1_1) or (C_australica_Contig_10133_3_1 and C_australica_Contig_20566_1_1) or (C_australica_Contig_10133_3_1 and C_australica_Contig_20566_1_1 and C_australica_Contig_3970_1_1 and C_australica_Contig_1769_1_1 and C_australica_Contig_16221_1_1) | -

Genes: C_australica_Contig_1769_1_1, C_australica_Contig_3970_1_1, C_australica_Contig_54_25_1, C_australica_Contig_10133_3_1, C_australica_Contig_20566_1_1, C_australica_Contig_16221_1_1, C_australica_Contig_323_14_1, C_australica_Contig_419_6_1, C_australica_Contig_12162_1_1, C_australica_Contig_2341_3_1, C_australica_Contig_5060_1_1, C_australica_Contig_490_7_1, C_australica_Contig_3987_2_1, C_australica_Contig_8438_1_1, C_australica_Contig_21769_1_1, C_australica_Contig_111_3_1, C_australica_Contig_133_17_1, C_australica_Contig_20643_1_1, C_australica_Contig_6340_1_1, C_australica_Contig_870_2_1, C_australica_Contig_10_13_1, C_australica_Contig_6856_1_1, C_australica_Contig_5960_1_1, C_australica_Contig_3005_1_1, C_australica_Contig_389_13_2